Amino sugar and nucleotide sugar metabolism in Paratractidigestivibacter faecalis
Subsystem of 2292441.3 (emmamglass/ProbioticsAndWomensHealth), a genome-scale metabolic model of Paratractidigestivibacter faecalis. It holds 13 reactions and 14 genes.
The model file names no subsystems; reactions are grouped by the subsystem or pathway that their identifiers have in BiGG, VMH, KEGG or MetaCyc, so a group may be only a fragment of its pathway.
Identifiers like pcat:Pcatena_12940 are KEGG genes, often of other species, which seem to stand in for this genome's matching genes.

1. N-Acetyl-D-glucosamine-6-phosphate amidohydrolase, EC 3.5.1.25
   N-Acetyl-D-glucosamine 6-phosphate + H2O <-> D-Glucosamine phosphate + Acetate  (cytosol)
   Genes: pcat:Pcatena_12940

2. D-Glucosamine-6-Phosphate Aminohydrolase (Ketol Isomerizing), EC 3.5.99.6
   H2O + D-Glucosamine phosphate <-> NH3 + 6-O-phosphonato-beta-D-fructofuranose  (cytosol)
   Genes: caer:CSV91_09625

3. Phosphoglucosamine Mutase, EC 5.4.2.10
   D-Glucosamine phosphate <-> D-Glucosamine1-phosphate  (cytosol)
   Genes: ols:Olsu_0162

4. Glucosamine-1-Phosphate N-Acetyltransferase, EC 2.3.1.157
   D-Glucosamine1-phosphate + Acetyl-CoA -> CoA + H+ + N-Acetyl-D-glucosamine1-phosphate  (cytosol)
   Genes: caer:CSV91_07920

5. Udp-N-Acetylglucosamine Diphosphorylase, EC 2.7.7.23
   N-Acetyl-D-glucosamine1-phosphate + UTP <-> PPi + UDP-N-acetylglucosamine  (cytosol)
   Genes: caer:CSV91_07920

6. Phosphoenolpyruvate:Udp-N-Acetyl-D-Glucosamine 1-Carboxyvinyl-Transferase, EC 2.5.1.7
   UDP-N-acetylglucosamine + Phosphoenolpyruvate -> UDP-N-acetylglucosamine enolpyruvate + Phosphate  (cytosol)
   Genes: ols:Olsu_0140 or psim:KR76_13505 or pra:PALO_04855

7. UDP-N-acetylmuramate:NADP+ oxidoreductase, EC 1.1.1.158, 1.3.1.98
   UDP-MurNAc + NADP <-> UDP-N-acetylglucosamine enolpyruvate + NADPH + H+  (cytosol)
   Genes: ols:Olsu_1554 or apv:Apar_0487

8. UDP-N-acetylmuramate:NADP+ oxidoreductase, EC 1.1.1.158, 1.3.1.98
   UDP-MurNAc + NAD <-> NADH + H+ + UDP-N-acetylglucosamine enolpyruvate  (cytosol)
   Genes: ols:Olsu_1554 or apv:Apar_0487

9. chitobiose N-acetylglucosaminohydrolase, EC 3.2.1.52
   Chitobiose + H2O <-> 2 N-Acetyl-beta-D-glucosamine  (cytosol)
   Genes: gdj:Gdia_1396

10. Udp-4-Deoxy-4-Formamido-L-Arabinose:Undecaprenyl-Phosphate 4-Deoxy-4-Formamido-L-Arabinosyltransferase, EC 2.4.2.-, 2.7.8.30
   UDP-L-Ara4FN + H+ + Undecaprenylphosphate <-> Undecaprenyl phosphate alpha-L-Ara4FN + UDP  (cytosol)
   Genes: slim:SCL_0153

11. Protein-N(pai)-phosphohistidine:sugar N(pai)-phosphotransferase, EC 2.7.1.69
   N-Acetylmuramate + Protein N-pros-phosphohistidine <-> 2-acetamido-3-O-[(1R)-1-carboxylatoethyl]-2-deoxy-6-O-phosphonato-beta-D-glucopyranose + Protein histidine  (cytosol)
   Genes: apv:Apar_0904 or caer:CSV91_05390

12. N-Acetyl-D-glucosamine 6-phosphate 2-epimerase, EC 5.1.3.9
   N-Acetyl-D-glucosamine 6-phosphate <-> N-Acetylmannosamine 6-phosphate  (cytosol)
   Genes: ols:Olsu_1280

13. N-Acetyl-D-Mannosamine N-Acetylmannosaminohydrolase, EC 3.2.1.-, 5.1.3.14
   N-Acetyl-D-mannosamine + UDP <-> UDP-N-acetyl-D-mannosamine + H2O  (cytosol)

Genes: pcat:Pcatena_12940, ols:Olsu_1554, apv:Apar_0487, caer:CSV91_09625, caer:CSV91_07920, gdj:Gdia_1396, ols:Olsu_0140, psim:KR76_13505, pra:PALO_04855, slim:SCL_0153, apv:Apar_0904, caer:CSV91_05390, ols:Olsu_0162, ols:Olsu_1280